Thiamine biosynthesis in Marmoricola solisilvae YR1

Genome GCF_031656915.1 (Actinomycetota); 7 of 11 orthologous groups present.

- ThiC, 4-amino-2-methyl-5-hydroxymethylpyrimidine (HMP) synthase ThiC (COG0422; EC 4.1.99.17): Q9R13_RS08760 (WP_310964719.1, 565 aa)
- ThiD, Hydroxymethylpyrimidine/phosphomethylpyrimidine kinase (COG0351; EC 2.7.1.49;EC 2.7.4.7): Q9R13_RS08755 (WP_310964718.1, 261 aa)
- ThiS, Sulfur carrier protein ThiS (COG2104): Q9R13_RS08740 (WP_310964715.1, 66 aa)
- ThiE, Thiamine monophosphate synthase (COG0352; EC 2.5.1.3): Q9R13_RS08730 (WP_310964712.1, 195 aa), Q9R13_RS08750 (WP_310964717.1, 189 aa)
- ThiG, Thiazole synthase ThiGH, ThiG subunit (COG2022; EC 2.8.1.10): Q9R13_RS08745 (WP_310964716.1, 256 aa)
- ThiH, 2-iminoacetate synthase ThiH (COG1060; EC 4.1.99.19): Q9R13_RS08415 (WP_310964650.1, 845 aa)
- ThiL, Thiamine monophosphate kinase (COG0611; EC 2.7.4.16): Q9R13_RS19460 (WP_310962827.1, 320 aa)
Not found in this genome: ThiI (COG0301), ThiM (COG2145), ThiN (COG1564), ThiR (COG1992)
